# Predicted complex IFNA14-TRIM21
Organism: Homo sapiens
Complex Portal accession: CPX-11294

Components:
IFNA14 (Interferon alpha-14, UniProt P01570)
TRIM21 (E3 ubiquitin-protein ligase TRIM21, UniProt P19474)

hu.MAP: huMAP3_04584.1
Evidence: machine learning method evidence used in automatic assertion (ECO:0008004)